A KEGG organism pathway
Organism: Jeotgalibaca arthritidis (Prokaryotes > Bacteria > Bacilli > Jeotgalibaca)
The steps and any description are KEGG's general ones. This genome's genes are matched to them by orthology.

Reaction sequence 1:
1) D-Fructose 6-phosphate => D-Glucosamine 6-phosphate. L-Glutamine + D-Fructose 6-phosphate <=> L-Glutamate + D-Glucosamine 6-phosphate (R00768, EC 2.6.1.16). Catalysed by glutamine---fructose-6-phosphate transaminase (isomerizing): glmS (G7057_06170).
2) D-Glucosamine 6-phosphate <=> alpha-D-Glucosamine 1-phosphate. alpha-D-Glucosamine 1-phosphate <=> D-Glucosamine 6-phosphate (R02060, EC 5.4.2.10). Catalysed by phosphoglucosamine mutase: G7057_06150.
3) alpha-D-Glucosamine 1-phosphate => N-Acetyl-alpha-D-glucosamine 1-phosphate. Acetyl-CoA + alpha-D-Glucosamine 1-phosphate <=> CoA + N-Acetyl-alpha-D-glucosamine 1-phosphate (R05332, EC 2.3.1.157). Catalysed by bifunctional UDP-N-acetylglucosamine pyrophosphorylase / glucosamine-1-phosphate N-acetyltransferase: glmU (G7057_03080).
4) N-Acetyl-alpha-D-glucosamine 1-phosphate => UDP-N-acetyl-alpha-D-glucosamine. UTP + N-Acetyl-alpha-D-glucosamine 1-phosphate <=> Diphosphate + UDP-N-acetyl-alpha-D-glucosamine (R00416, EC 2.7.7.23). Catalysed by bifunctional UDP-N-acetylglucosamine pyrophosphorylase / glucosamine-1-phosphate N-acetyltransferase: glmU.
5) UDP-N-acetyl-alpha-D-glucosamine => UDP-N-acetyl-3-(1-carboxyvinyl)-D-glucosamine. Phosphoenolpyruvate + UDP-N-acetyl-alpha-D-glucosamine <=> UDP-N-acetyl-3-(1-carboxyvinyl)-D-glucosamine + Orthophosphate (R00660, EC 2.5.1.7). Catalysed by UDP-N-acetylglucosamine 1-carboxyvinyltransferase: murA (G7057_00495), G7057_04335.
6) UDP-N-acetyl-3-(1-carboxyvinyl)-D-glucosamine => UDP-N-acetylmuramate. UDP-N-acetylmuramate + NAD+ <=> UDP-N-acetyl-3-(1-carboxyvinyl)-D-glucosamine + NADH + H+ (R03191, EC 1.3.1.98). Catalysed by UDP-N-acetylmuramate dehydrogenase: murB (G7057_01505). Alternatively: UDP-N-acetylmuramate + NADP+ <=> UDP-N-acetyl-3-(1-carboxyvinyl)-D-glucosamine + NADPH + H+ (R03192, EC 1.3.1.98). Catalysed by UDP-N-acetylmuramate dehydrogenase: murB.

Reaction sequence 2:
1) alpha-D-Glucose => alpha-D-Glucose 6-phosphate. ATP + alpha-D-Glucose <=> ADP + alpha-D-Glucose 6-phosphate (R01786, EC 2.7.1.2). Catalysed by glucokinase: G7057_10195.
2) alpha-D-Glucose 6-phosphate <=> D-Glucose 1-phosphate. D-Glucose 1-phosphate <=> alpha-D-Glucose 6-phosphate (R00959, EC 5.4.2.2). Catalysed by phosphoglucomutase: G7057_07170.
3) D-Glucose 1-phosphate <=> UDP-glucose. UTP + D-Glucose 1-phosphate <=> Diphosphate + UDP-glucose (R00289, EC 2.7.7.9). Catalysed by UTP--glucose-1-phosphate uridylyltransferase: galU (G7057_07150), G7057_08345.

Reaction sequence 3:
1) alpha-D-Galactose => alpha-D-Galactose 1-phosphate. ATP + alpha-D-Galactose <=> ADP + alpha-D-Galactose 1-phosphate (R01092, EC 2.7.1.6). Catalysed by galactokinase: G7057_07890, G7057_08315.
2) alpha-D-Galactose 1-phosphate <=> UDP-alpha-D-galactose. UDP-glucose + alpha-D-Galactose 1-phosphate <=> D-Glucose 1-phosphate + UDP-alpha-D-galactose (R00955, EC 2.7.7.12). Catalysed by UDPglucose--hexose-1-phosphate uridylyltransferase: G7057_06905, galT (G7057_07885).

Further reactions:
D-Fructose 6-phosphate <=> D-Mannose 6-phosphate. D-Mannose 6-phosphate <=> D-Fructose 6-phosphate (R00772, EC 5.3.1.8). Catalysed by mannose-6-phosphate isomerase: manA (G7057_05315).
UDP-glucose <=> UDP-alpha-D-galactose (R00291, EC 5.1.3.2). Catalysed by UDP-glucose 4-epimerase: galE (G7057_08335).
D-Glucosamine 6-phosphate => D-Fructose 6-phosphate. D-Glucosamine 6-phosphate + H2O <=> D-Fructose 6-phosphate + Ammonia (R00765, EC 3.5.99.6). Catalysed by glucosamine-6-phosphate deaminase: G7057_07780.
N-Acetyl-D-mannosamine 6-phosphate <=> N-Acetyl-D-glucosamine 6-phosphate. N-Acetyl-D-glucosamine 6-phosphate <=> N-Acetyl-D-mannosamine 6-phosphate (R02087, EC 5.1.3.9). Catalysed by N-acylglucosamine-6-phosphate 2-epimerase: G7057_03920.
N-Acetyl-D-glucosamine 6-phosphate => D-Glucosamine 6-phosphate. N-Acetyl-D-glucosamine 6-phosphate + H2O <=> D-Glucosamine 6-phosphate + Acetate (R02059, EC 3.5.1.25). Catalysed by N-acetylglucosamine-6-phosphate deacetylase: nagA (G7057_07905).
N-Acetyl-D-glucosamine => N-Acetyl-D-glucosamine 6-phosphate. Protein N(pi)-phospho-L-histidine + N-Acetyl-D-glucosamine <=> Protein histidine + N-Acetyl-D-glucosamine 6-phosphate (R05199, EC 2.7.1.193). Catalysed by sugar PTS system EIIA component: G7057_00620.
Chitobiose => N-Acetyl-D-glucosamine. Chitobiose + H2O <=> 2 N-Acetyl-D-glucosamine (R00022, EC 3.2.1.52). Catalysed by beta-N-acetylhexosaminidase: G7057_03185, G7057_03270, G7057_05145, G7057_08090.
N-Acetylmuramic acid 6-phosphate <=> N-Acetyl-D-glucosamine 6-phosphate. (R)-Lactate + N-Acetyl-D-glucosamine 6-phosphate <=> N-Acetylmuramic acid 6-phosphate + H2O (R08555, EC 4.2.1.126). Catalysed by N-acetylmuramic acid 6-phosphate etherase: murQ (G7057_06755).
N-Acetylmuramate => N-Acetylmuramic acid 6-phosphate. N-Acetylmuramate + Protein N(pi)-phospho-L-histidine <=> N-Acetylmuramic acid 6-phosphate + Protein histidine (R08559, EC 2.7.1.192). Catalysed by sugar PTS system EIIA component: G7057_00620.
alpha-D-Glucose 6-phosphate <=> beta-D-Fructose 6-phosphate (R02740, EC 5.3.1.9). Catalysed by glucose-6-phosphate isomerase: G7057_00080.
alpha-D-Glucose 6-phosphate <=> D-Fructose 6-phosphate (R13199, EC 5.3.1.9). Catalysed by glucose-6-phosphate isomerase: G7057_00080.
D-Glucose 1-phosphate <=> ADP-glucose. ATP + D-Glucose 1-phosphate <=> Diphosphate + ADP-glucose (R00948, EC 2.7.7.27). Catalysed by glucose-1-phosphate adenylyltransferase: glgD (G7057_00690), G7057_00695.
D-Glucose 1-phosphate => dTDP-glucose. dTTP + D-Glucose 1-phosphate <=> Diphosphate + dTDP-glucose (R02328, EC 2.7.7.24). Catalysed by glucose-1-phosphate thymidylyltransferase: rfbA (G7057_08240), G7057_08320.
1,4-beta-D-Xylan => D-Xylose. D-Xylose + 1,4-beta-D-Xylan <=> 1,4-beta-D-Xylan + H2O (R01433, EC 3.2.1.37). Catalysed by xylan 1,4-beta-xylosidase: G7057_06665.
D-Mannose => D-Mannose 6-phosphate. Protein N(pi)-phospho-L-histidine + D-Mannose <=> Protein histidine + D-Mannose 6-phosphate (R02630, EC 2.7.1.191). Catalysed by mannose PTS system EIIAB component: manX (G7057_02325), G7057_02330; mannose PTS system EIIC component: G7057_02320; mannose PTS system EIID component: G7057_02315.
D-Fructose => D-Fructose 6-phosphate. ATP + D-Fructose <=> ADP + D-Fructose 6-phosphate (R00760, EC 2.7.1.4). Catalysed by fructokinase: G7057_03975, G7057_04070, G7057_05320.
D-Glucose => alpha-D-Glucose 6-phosphate. Protein N(pi)-phospho-L-histidine + D-Glucose <=> Protein histidine + alpha-D-Glucose 6-phosphate (R02738, EC 2.7.1.199). Catalysed by sugar PTS system EIIA component: G7057_00620; glucose PTS system EIICB or EIICBA component: G7057_03925; glucose PTS system EIICBA or EIICB component: G7057_03635.

Name of this pathway: Amino sugar and nucleotide sugar metabolism - Jeotgalibaca arthritidis
KEGG pathway jar00520
Class: Metabolism > Glycan biosynthesis and metabolism

Modules complete in this genome:
UDP-Glc biosynthesis, Glc => UDP-Glc (M00549)
UDP-Gal biosynthesis, Gal => UDP-Gal (M00554)
UDP-GlcNAc biosynthesis, prokaryotes, Fru-6P => UDP-GlcNAc (M00909)
UDP-MurNAc biosynthesis, Fru-6P => UDP-MurNAc (M00995)
